One subsystem of AGORA2 Clostridioides difficile ERR2221119, a genome-scale metabolic model of Clostridioides difficile ERR2221119, version 2.01: 6 reactions and 8 genes.

- D-Fructose 1-phosphate <-> Dihydroxyacetone phosphate + D-Glyceraldehyde in the cytosol. D-Fructose 1-Phosphate D-Glyceraldehyde-3-Phosphate-Lyase (EC 4.1.2.13), encoded by ERR2221119.contigs.RAST.CDS.1173. Rhea 30854; KEGG R02568; MetaNetX MNXR99460.
- GDP + H+ + D-Mannose 1-phosphate -> GDP-alpha-D-mannose(2-) + phosphate in the cytosol. Mannose-1-Phosphate Guanylyltransferase (GDP) (EC 2.7.7.22), encoded by ERR2221119.contigs.RAST.CDS.1476. Rhea 12908; KEGG R00883; MetaNetX MNXR101376.
- D-Mannose 1-phosphate <-> D-Mannose 6-phosphate in the cytosol. Phosphomannomutase (EC 5.4.2.8), encoded by ERR2221119.contigs.RAST.CDS.2399 or ERR2221119.contigs.RAST.CDS.1475. Rhea 11143; KEGG R01818; MetaNetX MNXR101729.
- D-Mannose 6-phosphate <-> D-Fructose 6-phosphate in the cytosol. Mannose-6-Phosphate Isomerase (EC 5.3.1.8), encoded by ERR2221119.contigs.RAST.CDS.889 or ERR2221119.contigs.RAST.CDS.2414. KEGG R01819; MetaNetX MNXR101382.
- NAD+ + D-glucitol -> D-Fructose + H+ + NADH in the cytosol. D-Sorbitol Dehydrogenase (D-Fructose Producing) (EC 1.1.1.14, 1.1.1.15), encoded by ERR2221119.contigs.RAST.CDS.2966. KEGG R00875; MetaNetX MNXR104283.
- ATP + D-Fructose -> ADP + D-Fructose 6-phosphate + H+ in the cytosol. Hexokinase (D-Fructose:ATP) (EC 2.7.1.1, 2.7.1.4), encoded by ERR2221119.contigs.RAST.CDS.2968. KEGG R00867; MetaNetX MNXR100614.

Subsystem: Fructose and mannose metabolism